EMBL GEMs Sporomusa malonica DSM 5090: Glutamate metabolism
Organism: Sporomusa malonica DSM 5090
5 reactions and 6 genes.
The model file names no subsystems; reactions are grouped by the subsystem or pathway that their identifiers have in BiGG, VMH, KEGG or MetaCyc, so a group may be only a fragment of its pathway.

reaction | equation | compartment | EC | gene rule | PMID
GLUNpp: Glutaminase | L-Glutamine + H2O -> L-Glutamate + Ammonium | periplasm | 6.3.5.5 | WP_084574919.1 | -
GLNS: Glutamine synthetase | ATP + L-Glutamate + Ammonium -> ADP + L-Glutamine + H+ + Phosphate | cytosol | 6.3.1.2 | WP_084576911.1 or WP_084576912.1 | -
GLUN: Glutaminase | L-Glutamine + H2O -> L-Glutamate + Ammonium | cytosol | 6.3.5.5 | WP_084574919.1 | -
GLUDy: Glutamate dehydrogenase (NADP) | L-Glutamate + H2O + NADP+ <-> 2-Oxoglutarate + H+ + NADPH + Ammonium | cytosol | 1.4.1.4 | WP_084577587.1 | -
GLUSy: Glutamate synthase (NADPH) | 2-Oxoglutarate + L-Glutamine + H+ + NADPH -> 2 L-Glutamate + NADP+ | cytosol | 1.4.1.13 | WP_084576314.1 and WP_084576701.1 | -

Genes: WP_084576911.1, WP_084576912.1, WP_084577587.1, WP_084574919.1, WP_084576314.1, WP_084576701.1